Pathway: Peroxisome - Gavialis gangeticus (Gharial)
KEGG pathway ggn04146
Organism: Gavialis gangeticus (Gharial) (Eukaryotes > Animals > Reptiles > Crocodylia)
Projected from a reference pathway through KEGG orthologs, so not all of it need apply to this organism.
Class: Cellular Processes > Transport and catabolism

Peroxisomes are essential organelles that play a key role in redox signalling and lipid homeostasis. They contribute to many crucial metabolic processes such as fatty acid oxidation, biosynthesis of ether lipids and free radical detoxification. The biogenesis of peroxisomes starts with the early peroxins PEX3, PEX16 and PEX19 and proceeds via several steps. The import of membrane proteins into peroxisomes needs PEX19 for recognition, targeting and insertion via docking at PEX3. Matrix proteins in the cytosol are recognized by peroxisomal targeting signals (PTS) and transported to the docking complex at the peroxisomal membrane. Peroxisomes' deficiencies lead to severe and often fatal inherited peroxisomal disorders (PD). PDs are usually classified in two groups. The first group is disorders of peroxisome biogenesis which include Zellweger syndrome, and the second group is single peroxisomal enzyme deficiencies.

## Interactions and regulation (reference wiring, genes placed by orthology)
- PEX1 is linked to PEX6 (relation type not given).
- PEX6 is linked to PEX26 (relation type not given).
- PEX7 is linked to PEX5L/PEX5 (relation type not given).
- PEX5L/PEX5 is linked to PEX14 (relation type not given).
- PEX13 is linked to PEX14 (relation type not given).

## Genes
- PEX16 (109298919): peroxisomal biogenesis factor 16 [K13335]
- PEX3 (109304498): peroxisomal biogenesis factor 3 isoform X1 [K13336]
- ABCD3 (109305335): ATP-binding cassette sub-family [K05677; EC 7.6.2.4]
- member: 1 [K05676, K05677, K05678; EC 7.6.2.4, 7.6.2.4, 7.6.2.8]
- (ALD),: member 2 [EC:7.6.2.4]
- PEX1 (109291402): peroxisome biogenesis factor 1 [K13338; EC 3.6.4.-]
- PEX6 (109304376): peroxisome biogenesis factor 6 [K13339; EC 3.6.4.-]
- PEX26 (109296248): peroxisome assembly protein 26 [K13340]
- PEX7 (109304695): peroxisomal biogenesis factor 7 [K13341]
- PEX5L (109288014): PEX5-related protein isoform X1 [K13342]
- PEX5 (109304691): peroxisomal biogenesis factor 5 isoform X1 [K13342]
- PEX14 (109293683): peroxisomal membrane protein PEX14 isoform X1 [K13343]
- PEX13 (109296973): peroxisome biogenesis factor 13 [K13344]
- PEX12 (109293521): peroxisome assembly protein 12 [K13345]
- PEX10 (109293640): peroxisome biogenesis factor 10 [K13346; EC 2.3.2.27]
- PEX2 (109304974): peroxisome biogenesis factor 2 isoform X1 [K06664; EC 2.3.2.27, 2.3.2.36]
- MPV17 (109300220): protein Mpv17 [K13348]
- MPV17L (109290673): mpv17-like protein [K13349]
- PXMP4 (109294646): peroxisomal membrane protein 4 [K13350]
- PEX11A (109288525): peroxisomal membrane protein 11A isoform X1 [K13351]
- PEX11G (109295001): peroxisomal membrane protein 11C [K13353]
- SLC25A17 (109295962): peroxisomal membrane protein PMP34 isoform X1 [K13354]
- HACL1 (109291599): 2-hydroxyacyl-CoA lyase 1 isoform X1 [K12261; EC 4.1.2.63]
- AMACR (109298140): alpha-methylacyl-CoA racemase [K01796; EC 5.1.99.4]
- PHYH (109292212): phytanoyl-CoA dioxygenase, peroxisomal isoform X1 [K00477; EC 1.14.11.18]
- ACOX1 (109287896): peroxisomal acyl-coenzyme [K00232; EC 1.3.3.6]
- 109303775: peroxisomal acyl-coenzyme [K00232; EC 1.3.3.6]
- ACOX3 (109303776): peroxisomal acyl-coenzyme [K00232; EC 1.3.3.6]
- ACOX2 (109289012): peroxisomal acyl-coenzyme [K10214; EC 1.17.99.3]
- HSD17B4 (109297318): peroxisomal multifunctional enzyme type 2 isoform X1 [K12405; EC 1.1.1.-, 4.2.1.107, 4.2.1.119]
- SCP2 (109286645): non-specific lipid-transfer protein [K08764; EC 2.3.1.176]
- 109297368: LOW QUALITY PROTEIN: acyl-coenzyme
- 109297370: acyl-coenzyme
- EHHADH (109287805): peroxisomal bifunctional enzyme [K07514; EC 4.2.1.17, 1.1.1.35, 5.3.3.8]
- ACAA1 (109291199): 3-ketoacyl-CoA thiolase, peroxisomal [K07513; EC 2.3.1.16]
- DECR2 (109287156): LOW QUALITY PROTEIN: peroxisomal 2,4-dienoyl-CoA reductase [K13237; EC 1.3.1.124]
- ABCD2 (109292118): ATP-binding cassette sub-family [K05676; EC 7.6.2.4]
- ABCD4 (109298632): ATP-binding cassette sub-family [K05678; EC 7.6.2.8]
- SLC27A2 (109288313): very long-chain acyl-CoA synthetase [K08746; EC 6.2.1.-, 6.2.1.3]
- ACSL5 (109287617): long-chain-fatty-acid--CoA ligase 5 [K01897; EC 6.2.1.3]
- ACSL3 (109288199): long-chain-fatty-acid--CoA ligase 3 [K01897; EC 6.2.1.3]
- ACSL6 (109289971): long-chain-fatty-acid--CoA ligase 6 isoform X1 [K01897; EC 6.2.1.3]
- ACSL4 (109300739): long-chain-fatty-acid--CoA ligase 4 [K01897; EC 6.2.1.3]
- ACSL1 (109301037): long-chain-fatty-acid--CoA ligase 1 isoform X1 [K01897; EC 6.2.1.3]
- PECR (109301458): peroxisomal trans-2-enoyl-CoA reductase [K07753; EC 1.3.1.38]
- ECI2 (109301118): enoyl-CoA delta isomerase 2, mitochondrial [K13239; EC 5.3.3.8]
- NUDT7 (109289487): peroxisomal coenzyme [K17879; EC 3.6.1.77]
- NUDT13 (109290949): nucleoside diphosphate-linked moiety X motif 13 [K03426; EC 3.6.1.22]
- NUDT12 (109297461): peroxisomal NADH pyrophosphatase NUDT12 [K03426; EC 3.6.1.22]
- NUDT19 (109289538): nucleoside diphosphate-linked moiety X motif 19 [K13355; EC 3.6.1.77]
- ACOT8 (109292476): acyl-coenzyme [K11992; EC 3.1.2.27]
- CRAT (109292938): carnitine O-acetyltransferase isoform X1 [K00624; EC 2.3.1.7]
- CROT (109291371): peroxisomal carnitine O-octanoyltransferase [K05940; EC 2.3.1.137]
- MLYCD (109289453): malonyl-CoA decarboxylase, mitochondrial [K01578; EC 4.1.1.9]
- GNPAT (109304546): dihydroxyacetone phosphate acyltransferase isoform X1 [K00649; EC 2.3.1.42]
- AGPS (109301774): alkyldihydroxyacetonephosphate synthase, peroxisomal [K00803; EC 2.5.1.26]
- FAR2 (109296551): fatty acyl-CoA reductase 2 [K13356; EC 1.2.1.84]
- FAR1 (109299064): fatty acyl-CoA reductase 1 isoform X1 [K13356; EC 1.2.1.84]
- MVK (109290246): mevalonate kinase [K00869; EC 2.7.1.36]
- PMVK (109293949): phosphomevalonate kinase [K13273; EC 2.7.4.2]
- DAO (109290541): D-amino-acid oxidase [K00273; EC 1.4.3.3]
- DDO (109299608): D-aspartate oxidase isoform X1 [K00272; EC 1.4.3.1]
- IDH1 (109301999): isocitrate dehydrogenase [NADP] cytoplasmic [K00031; EC 1.1.1.42]
- PIPOX (109293412): peroxisomal sarcosine oxidase [K00306; EC 1.5.3.1, 1.5.3.7]
- HMGCL (109294127): hydroxymethylglutaryl-CoA lyase, mitochondrial [K01640; EC 4.1.3.4]
- HMGCLL1 (109299992): 3-hydroxymethyl-3-methylglutaryl-CoA lyase, cytoplasmic isoform X1 [K01640; EC 4.1.3.4]
- HAO1 (109296706): hydroxyacid oxidase 1 isoform X1 [K11517; EC 1.1.3.15]
- HAO2 (109304618): hydroxyacid oxidase 2 isoform X1 [K11517; EC 1.1.3.15]
- CAT (109298965): catalase [K03781; EC 1.11.1.6]
- SOD1 (109302333): superoxide dismutase [Cu-Zn] [K04565; EC 1.15.1.1]
- SOD2 (109304666): superoxide dismutase [Mn], mitochondrial [K04564; EC 1.15.1.1]
- NOS2 (109293229): nitric oxide synthase, inducible [K13241; EC 1.14.13.39]
- PRDX1 (109286720): peroxiredoxin-1 [K13279; EC 1.11.1.24]
- XDH (109304651): xanthine dehydrogenase/oxidase [K00106; EC 1.17.1.4, 1.17.3.2]
